Type II secretion/Type IV pili in Turneriella parva DSM 21527

Genome GCF_000266885.1 (Spirochaetota); 8 of 27 orthologous groups present.

- GspC, Type II secretion system/type IV pili GspC/PulC/PilP protein, contains PDZ domain (COG3031): TURPA_RS21600 (WP_014802737.1, 326 aa)
- GspD, Type II/type III secretion systems/type IV pilus secretin GspD/PulD/PilQ/YscC/InvG/EscC/HrcC,GspD/ SctC family (COG1450): TURPA_RS20730 (WP_014805229.1, 684 aa)
- GspE, Type II secretion system/type IV pilus assembly ATPase GspE/PulE/PilB (COG2804): TURPA_RS20735 (WP_014805230.1, 565 aa)
- GspF, Type II secretion system/type IV pilus membrane platform protein GspF/PulF/PilC (COG1459): TURPA_RS20740 (WP_014805231.1, 406 aa)
- GspO, Type II secretion system/type IV prepilin peptidase GspO/PulO/PilD (COG1989): TURPA_RS19695 (WP_014805027.1, 265 aa)
- GspO, Type II secretion system/type IV prepilin peptidase GspO/PulO/PilD (COG2165): TURPA_RS00500 (WP_014801317.1, 215 aa), TURPA_RS00505 (WP_014801318.1, 165 aa), TURPA_RS00510 (WP_014801319.1, 213 aa), TURPA_RS18520 (WP_014804792.1, 146 aa)
- FimV, Type IV pilus assembly protein FimV (COG3170): TURPA_RS02725 (WP_014801747.1, 1161 aa)
- PilF, Type IV pilus assembly pilotin PilF, contains TPR repeats (COG3063): TURPA_RS03180 (WP_014801836.1, 452 aa), TURPA_RS12190 (WP_014803611.1, 234 aa), TURPA_RS16325 (WP_014804412.1, 225 aa), TURPA_RS19170 (WP_014804922.1, 288 aa), TURPA_RS21075 (WP_014805297.1, 259 aa), TURPA_RS22460 (WP_169314398.1, 619 aa), TURPA_RS24195 (WP_014805024.1, 834 aa)
Not found in this genome: EpsS (COG6003), FimT (COG4970), GspL (COG4972), GspM (COG3166), GspN (COG6001), GspS (COG6002), ComE (COG4796), PulJ (COG4795), PilO (COG3167), PilA (COG4969), PilE (COG4968), PilJ (COG6004), PilT (COG2805), PilV (COG4967), PilW (COG4966), PilX (COG4726), PilY1 (COG3419), PilX2 (COG6006), PilY2 (COG6005)
